Organism: Ramlibacter rhizophilus. Proteins placed by automatic annotation (unreviewed entries).

Sub-pathway: protoheme from protoporphyrin-IX
Step 1 of 1: protoporphyrin ferrochelatase (EC 4.98.1.1); coproporphyrin ferrochelatase (EC 4.99.1.9). Genes: hemH (EZ242_19305, A0A4Z0BC73)
  heme b + 2 H(+) = protoporphyrin IX + Fe(2+) [RHEA:22584]
  Fe-coproporphyrin III + 2 H(+) = coproporphyrin III + Fe(2+) [RHEA:49572]

Not placed at a step:
Other members. Genes: EZ242_21095 (A0A4Z0BCU8)

Pathway: protoheme biosynthesis (porphyrin-containing compound metabolism) in Ramlibacter rhizophilus.
